Organism: Serpula lacrymans var. lacrymans S7.3. Proteins placed by automatic annotation (unreviewed entries).

Sub-pathway: malonyl-CoA from acetyl-CoA
Step 1 of 1: biotin carboxylase (EC 6.3.4.14); acetyl-CoA carboxylase (EC 6.4.1.2). Genes: SERLA73DRAFT_77033 (F8Q8W1)
  N(6)-biotinyl-L-lysyl-[protein] + hydrogencarbonate + ATP = N(6)-carboxybiotinyl-L-lysyl-[protein] + ADP + phosphate + H(+) [RHEA:13501]
  hydrogencarbonate + acetyl-CoA + ATP = malonyl-CoA + ADP + phosphate + H(+) [RHEA:11308]

Pathway: malonyl-CoA biosynthesis (lipid metabolism) in Serpula lacrymans var. lacrymans S7.3.
